# GSVIVG01032662001 targets

Organism: Vitis vinifera
Source: PlantRegMap
Method: promoter scan with the factor's binding motif, no further support

Genes with the motif in their promoter (235):
GSVIVG01000124001, GSVIVG01000229001, GSVIVG01000389001, GSVIVG01000395001, GSVIVG01000426001, GSVIVG01000438001, GSVIVG01000457001, GSVIVG01000460001, GSVIVG01000461001, GSVIVG01000477001, GSVIVG01000792001, GSVIVG01000924001, GSVIVG01001231001, GSVIVG01001931001, GSVIVG01002342001, GSVIVG01002801001, GSVIVG01002826001, GSVIVG01003256001, GSVIVG01003648001, GSVIVG01003713001, GSVIVG01003719001, GSVIVG01003848001, GSVIVG01003865001, GSVIVG01004809001, GSVIVG01004969001,
GSVIVG01005219001, GSVIVG01005249001, GSVIVG01005450001, GSVIVG01005579001, GSVIVG01005612001, GSVIVG01005870001, GSVIVG01006478001, GSVIVG01007064001, GSVIVG01007263001, GSVIVG01007268001, GSVIVG01007422001, GSVIVG01007423001, GSVIVG01007564001, GSVIVG01007624001, GSVIVG01008006001, GSVIVG01008446001, GSVIVG01008585001, GSVIVG01008586001, GSVIVG01008608001, GSVIVG01008630001, GSVIVG01008766001, GSVIVG01008821001, GSVIVG01008878001, GSVIVG01009003001, GSVIVG01009035001,
GSVIVG01009037001, GSVIVG01009271001, GSVIVG01009318001, GSVIVG01009464001, GSVIVG01009584001, GSVIVG01009641001, GSVIVG01009692001, GSVIVG01010102001, GSVIVG01010169001, GSVIVG01010635001, GSVIVG01010827001, GSVIVG01011090001, GSVIVG01011139001, GSVIVG01011140001, GSVIVG01011393001, GSVIVG01011442001, GSVIVG01011569001, GSVIVG01011607001, GSVIVG01011637001, GSVIVG01011747001, GSVIVG01011824001, GSVIVG01011850001, GSVIVG01011854001, GSVIVG01011877001, GSVIVG01011879001,
GSVIVG01011951001, GSVIVG01012335001, GSVIVG01012356001, GSVIVG01012664001, GSVIVG01012682001, GSVIVG01012855001, GSVIVG01012856001, GSVIVG01013241001, GSVIVG01013321001, GSVIVG01013375001, GSVIVG01013475001, GSVIVG01013476001, GSVIVG01013550001, GSVIVG01014065001, GSVIVG01014122001, GSVIVG01014224001, GSVIVG01014492001, GSVIVG01014540001, GSVIVG01015141001, GSVIVG01015162001, GSVIVG01015357001, GSVIVG01015556001, GSVIVG01015589001, GSVIVG01015972001, GSVIVG01016648001,
GSVIVG01016761001, GSVIVG01017020001, GSVIVG01017026001, GSVIVG01017246001, GSVIVG01017330001, GSVIVG01017512001, GSVIVG01017873001, GSVIVG01018093001, GSVIVG01018105001, GSVIVG01018107001, GSVIVG01018481001, GSVIVG01018537001, GSVIVG01018574001, GSVIVG01018696001, GSVIVG01018844001, GSVIVG01019037001, GSVIVG01019045001, GSVIVG01019419001, GSVIVG01019749001, GSVIVG01020055001, GSVIVG01020328001, GSVIVG01020430001, GSVIVG01020571001, GSVIVG01020783001, GSVIVG01020907001,
GSVIVG01021135001, GSVIVG01021353001, GSVIVG01021435001, GSVIVG01021452001, GSVIVG01021889001, GSVIVG01022144001, GSVIVG01022172001, GSVIVG01022175001, GSVIVG01022181001, GSVIVG01022304001, GSVIVG01022313001, GSVIVG01022890001, GSVIVG01023081001, GSVIVG01023089001, GSVIVG01023620001, GSVIVG01023658001, GSVIVG01023720001, GSVIVG01023886001, GSVIVG01023949001, GSVIVG01023984001, GSVIVG01024068001, GSVIVG01024077001, GSVIVG01024212001, GSVIVG01024214001, GSVIVG01024339001,
GSVIVG01024509001, GSVIVG01024562001, GSVIVG01024803001, GSVIVG01024976001, GSVIVG01025060001, GSVIVG01025065001, GSVIVG01025087001, GSVIVG01025204001, GSVIVG01025559001, GSVIVG01025897001, GSVIVG01025898001, GSVIVG01026228001, GSVIVG01026274001, GSVIVG01026484001, GSVIVG01026505001, GSVIVG01026508001, GSVIVG01026550001, GSVIVG01026584001, GSVIVG01026965001, GSVIVG01027558001, GSVIVG01028244001, GSVIVG01028309001, GSVIVG01028424001, GSVIVG01028651001, GSVIVG01028682001,
GSVIVG01028746001, GSVIVG01029129001, GSVIVG01029195001, GSVIVG01029273001, GSVIVG01029294001, GSVIVG01030086001, GSVIVG01030309001, GSVIVG01030365001, GSVIVG01030370001, GSVIVG01030378001, GSVIVG01030403001, GSVIVG01030606001, GSVIVG01030616001, GSVIVG01030620001, GSVIVG01031016001, GSVIVG01031070001, GSVIVG01031202001, GSVIVG01031605001, GSVIVG01031692001, GSVIVG01031814001, GSVIVG01031923001, GSVIVG01031924001, GSVIVG01032655001, GSVIVG01032811001, GSVIVG01032930001,
GSVIVG01032938001, GSVIVG01032979001, GSVIVG01033452001, GSVIVG01033527001, GSVIVG01033646001, GSVIVG01033819001, GSVIVG01033857001, GSVIVG01033946001, GSVIVG01033978001, GSVIVG01034101001, GSVIVG01034176001, GSVIVG01034303001, GSVIVG01034326001, GSVIVG01034573001, GSVIVG01034664001, GSVIVG01034995001, GSVIVG01035315001, GSVIVG01035396001, GSVIVG01035638001, GSVIVG01035864001, GSVIVG01035897001, GSVIVG01035987001, GSVIVG01035988001, GSVIVG01036005001, GSVIVG01036139001,
GSVIVG01036151001, GSVIVG01036330001, GSVIVG01036884001, GSVIVG01037194001, GSVIVG01037615001, GSVIVG01037910001, GSVIVG01038611001, GSVIVG01038705001, GSVIVG01038740001, GSVIVG01038760001
